# O-Antigen nucleotide sugar biosynthesis - Pseudochaenichthys georgianus (South Georgia icefish)
KEGG pathway pgeo00541
Organism: Pseudochaenichthys georgianus (South Georgia icefish) (Eukaryotes > Animals > Fishes > other Teleostei)
Genes are placed on KEGG's reference pathway by orthology. The organism may not use every step.
Class: Metabolism > Glycan biosynthesis and metabolism

[CMP-Neu5Ac/Neu5Gc biosynthesis, animals, UDP-GlcNAc => CMP-Neu5Ac => CMP-Neu5Gc (module M00955, complete in this genome)]
(1) UDP-N-acetyl-alpha-D-glucosamine => N-Acetyl-D-mannosamine. UDP-N-acetyl-alpha-D-glucosamine + H2O <=> N-Acetyl-D-mannosamine + UDP (R00414, EC 3.2.1.183). Catalysed by bifunctional UDP-N-acetylglucosamine 2-epimerase / N-acetylmannosamine kinase: gne (117439564).
(2) N-Acetyl-D-mannosamine => N-Acetyl-D-mannosamine 6-phosphate. ATP + N-Acetyl-D-mannosamine <=> ADP + N-Acetyl-D-mannosamine 6-phosphate (R02705, EC 2.7.1.60). Catalysed by bifunctional UDP-N-acetylglucosamine 2-epimerase / N-acetylmannosamine kinase: gne.
(3) N-Acetyl-D-mannosamine 6-phosphate <=> N-Acetylneuraminate 9-phosphate. N-Acetylneuraminate 9-phosphate + Orthophosphate <=> N-Acetyl-D-mannosamine 6-phosphate + Phosphoenolpyruvate + H2O (R04435, EC 2.5.1.56, 2.5.1.57). Catalysed by sialic acid synthase: nansa (117439291), 117450755.
(4) N-Acetylneuraminate 9-phosphate => N-Acetylneuraminate. N-Acetylneuraminate 9-phosphate + H2O <=> N-Acetylneuraminate + Orthophosphate (R01805, EC 3.1.3.29). Catalysed by N-acylneuraminate-9-phosphatase: nanp (117460030).
(5) N-Acetylneuraminate <=> CMP-N-acetylneuraminate. CTP + N-Acetylneuraminate <=> Diphosphate + CMP-N-acetylneuraminate (R01117, EC 2.7.7.43). Catalysed by N-acylneuraminate/3-deoxy-D-glycero-D-galacto-nononate cytidylyltransferase: cmasa (117463881).
(6) CMP-N-acetylneuraminate => CMP-N-glycoloylneuraminate. CMP-N-acetylneuraminate + 2 Ferrocytochrome b5 + Oxygen + 2 H+ <=> CMP-N-glycoloylneuraminate + 2 Ferricytochrome b5 + H2O (R01115, EC 1.14.18.2). Catalysed by CMP-N-acetylneuraminate monooxygenase: cmah (117439043).

[GDP-L-Fuc biosynthesis, GDP-Man => GDP-L-Fuc (module M01016, complete in this genome)]
(1) GDP-mannose => GDP-4-dehydro-6-deoxy-D-mannose. GDP-mannose <=> GDP-4-dehydro-6-deoxy-D-mannose + H2O (R00888, EC 4.2.1.47). Catalysed by GDPmannose 4,6-dehydratase: gmds (117445804).
(2) GDP-4-dehydro-6-deoxy-D-mannose => GDP-L-fucose. GDP-L-fucose + NADP+ <=> GDP-4-dehydro-6-deoxy-D-mannose + NADPH + H+ (R05692, EC 1.1.1.271). Catalysed by GDP-L-fucose synthase: 117445370.

[Further reactions]
* UDP-glucose => UDP-glucuronate. UDP-glucose + H2O + 2 NAD+ <=> UDP-glucuronate + 2 NADH + 2 H+ (R00286, EC 1.1.1.22). Catalysed by UDPglucose 6-dehydrogenase: ugdh (117445209).
* dTDP-glucose => dTDP-4-oxo-6-deoxy-D-glucose. dTDP-glucose <=> dTDP-4-oxo-6-deoxy-D-glucose + H2O (R06513, EC 4.2.1.46). Catalysed by dTDP-glucose 4,6-dehydratase: 117457168.
* D-Mannose 6-phosphate => 3-Deoxy-D-glycero-D-galacto-non-2-ulopyranosonate 9-phosphate. Phosphoenolpyruvate + D-Mannose 6-phosphate + H2O <=> 3-Deoxy-D-glycero-D-galacto-non-2-ulopyranosonate 9-phosphate + Orthophosphate (R11439, EC 2.5.1.132). Catalysed by sialic acid synthase: nansa, 117450755.
* 3-Deoxy-D-glycero-D-galacto-non-2-ulopyranosonate => CMP-3-deoxy-D-glycero-D-galacto-non-2-ulopyranosonate. CTP + 3-Deoxy-D-glycero-D-galacto-non-2-ulopyranosonate <=> Diphosphate + CMP-3-deoxy-D-glycero-D-galacto-non-2-ulopyranosonate (R11441, EC 2.7.7.92). Catalysed by N-acylneuraminate/3-deoxy-D-glycero-D-galacto-nononate cytidylyltransferase: cmasa.
* D-Mannose 1-phosphate <=> GDP-mannose. GTP + D-Mannose 1-phosphate <=> Diphosphate + GDP-mannose (R00885, EC 2.7.7.13). Catalysed by mannose-1-phosphate guanylyltransferase: gmppb (117447193), gmppaa (117466666).
* Ferrocytochrome b5 + N-Acetylneuraminate => Ferricytochrome b5 + N-Glycoloyl-neuraminate. N-Acetylneuraminate + 2 Ferrocytochrome b5 + Oxygen + 2 H+ <=> N-Glycoloyl-neuraminate + 2 Ferricytochrome b5 + H2O (R01803, EC 1.14.18.2). Catalysed by CMP-N-acetylneuraminate monooxygenase: cmah.
* N-Glycoloyl-neuraminate <=> CMP-N-glycoloylneuraminate. CTP + N-Glycoloyl-neuraminate <=> Diphosphate + CMP-N-glycoloylneuraminate (R04215, EC 2.7.7.43). Catalysed by N-acylneuraminate/3-deoxy-D-glycero-D-galacto-nononate cytidylyltransferase: cmasa.
* Ferricytochrome b5 => Ferrocytochrome b5. NADH + 2 Ferricytochrome b5 <=> NAD+ + 2 Ferrocytochrome b5 + H+ (R00100, EC 1.6.2.2). Catalysed by cytochrome-b5 reductase: cyb5r3 (117439268), cyb5r4 (117461422).
* N-Acetylneuraminate => N-Acetyl-D-mannosamine. N-Acetylneuraminate <=> N-Acetyl-D-mannosamine + Pyruvate (R01811, EC 4.1.3.3). Catalysed by N-acetylneuraminate lyase: npl (117445809).
* D-Glucose 1-phosphate <=> UDP-glucose. UTP + D-Glucose 1-phosphate <=> Diphosphate + UDP-glucose (R00289, EC 2.7.7.9). Catalysed by UTP--glucose-1-phosphate uridylyltransferase: 117443211, ugp2b (117459674).
* N-Acetyl-alpha-D-glucosamine 1-phosphate => UDP-N-acetyl-alpha-D-glucosamine. UTP + N-Acetyl-alpha-D-glucosamine 1-phosphate <=> Diphosphate + UDP-N-acetyl-alpha-D-glucosamine (R00416, EC 2.7.7.23). Catalysed by UDP-N-acetylglucosamine/UDP-N-acetylgalactosamine diphosphorylase: uap1 (117445901), uap1l1 (117455798).

[Modules complete in this genome]
* CMP-Neu5Ac/Neu5Gc biosynthesis, animals, UDP-GlcNAc => CMP-Neu5Ac => CMP-Neu5Gc (M00955)
* GDP-L-Fuc biosynthesis, GDP-Man => GDP-L-Fuc (M01016)
